Xylene degradation - Paramicrobacterium salitolerans CJ85
KEGG pathway psae00622
Organism: Paramicrobacterium salitolerans CJ85
Projected from a reference pathway through KEGG orthologs, so not all of it need apply to this organism.
Only part of this genome's gene assignments is listed here.
Class: Metabolism > Xenobiotics biodegradation and metabolism

[Reactions]
  4-Methylcatechol => 2-Hydroxy-5-methyl-cis,cis-muconic semialdehyde. 4-Methylcatechol + Oxygen <=> 2-Hydroxy-5-methyl-cis,cis-muconic semialdehyde (R05295, EC 1.13.11.2). Catalysed by catechol 2,3-dioxygenase: ACSAGD_11345.
  2,3-Dihydroxytoluene => 2-Hydroxy-6-keto-2,4-heptadienoate. 2,3-Dihydroxytoluene + Oxygen <=> 2-Hydroxy-6-keto-2,4-heptadienoate (R04089, EC 1.13.11.2). Catalysed by catechol 2,3-dioxygenase: ACSAGD_11345.
